Lachnospiraceae bacterium C1.1

Carbohydrate-active enzymes of this genome, by CAZy family (locus or protein name [GenBank protein]).
Taxonomy ID: 3058991
Lineage: cellular organisms; Bacteria; Bacillati; Bacillota; Clostridia; Lachnospirales; Lachnospiraceae; unclassified Lachnospiraceae
Glycoside Hydrolases (GH) in 64 proteins; GlycosylTransferases (GT) in 101 proteins; Polysaccharide Lyases (PL) in 5 proteins; Carbohydrate Esterases (CE) in 7 proteins; Carbohydrate-Binding Modules (CBM) in 16 proteins

GH1 (5): QYZ88_015580 [XME02080.1]; QYZ88_018305 [XME04446.1]; QYZ88_015575 [XME02079.1]; QYZ88_016530 [XME02254.1]; QYZ88_012785 [XME01572.1]
GH2 (2): QYZ88_011790 [XME01389.1]; QYZ88_014385 [XME01865.1]
GH3 (7): QYZ88_011800 [XME01391.1]; QYZ88_004730 [XME03492.1]; QYZ88_005905 [XME03709.1]; QYZ88_014685 [XME01918.1]; QYZ88_011680 [XME01367.1]; QYZ88_011690 [XME01369.1]; QYZ88_017355 [XME02415.1]
GH5 (1): QYZ88_003350 [XME03229.1]
GH13 (10): QYZ88_004170 (fragment) [XME04355.1]; QYZ88_009340 [XME00930.1]; QYZ88_008435 [XME04188.1]; QYZ88_005770 [XME03684.1]; QYZ88_005935 (TreC) [XME03715.1]; QYZ88_008340 [XME04170.1]; QYZ88_002540 [XME03072.1]; QYZ88_002520 [XME03068.1]; QYZ88_002510 [XME03066.1]; QYZ88_002960 (fragment) [XME03152.1]
GH18 (1): QYZ88_012685 [XME01554.1]
GH25 (4): QYZ88_001195 [XME02817.1]; QYZ88_014440 [XME01874.1]; QYZ88_008125 [XME04128.1]; QYZ88_001750 [XME02927.1]
GH28 (1): QYZ88_012725 [XME01562.1]
GH30+GH43 (1): QYZ88_004505 (fragment) [XME03448.1]
GH32 (2): QYZ88_016790 [XME02305.1]; QYZ88_002320 [XME03030.1]
GH36 (2): QYZ88_001955 [XME02968.1]; QYZ88_018915 [XME04564.1]
GH39 (3): QYZ88_007335 [XME03984.1]; QYZ88_007355 (fragment) [XME03987.1]; QYZ88_007340 (fragment) [XME03985.1]
GH39+CBM35+CBM35+CBM35+CBM62 (1): QYZ88_001960 [XME02969.1]
GH42 (1): QYZ88_016485 [XME02246.1]
GH43 (4): QYZ88_011965 [XME01421.1]; QYZ88_009650 [XME00986.1]; QYZ88_011275 [XME01290.1]; QYZ88_005870 [XME03704.1]
GH43+CBM22+CBM22+CBM91+GH43+CBM6 (1): QYZ88_017625 [XME02469.1]
GH43+CBM91 (1): QYZ88_017565 [XME02457.1]
GH43+GH43 (3): QYZ88_006510 [XME03825.1]; QYZ88_009655 [XME00987.1]; QYZ88_017385 [XME02421.1]
GH51 (1): QYZ88_011250 [XME01285.1]
GH53 (1): QYZ88_000610 [XME02704.1]
GH77 (1): QYZ88_006485 (MalQ) [XME03820.1]
GH78 (2): QYZ88_004720 [XME03490.1]; QYZ88_009445 [XME00948.1]
GH105 (1): QYZ88_012720 [XME01561.1]
GH127 (1): QYZ88_012335 [XME01487.1]
GH146 (2): QYZ88_012345 [XME01489.1]; QYZ88_004510 [XME03449.1]
GT1 (7): QYZ88_003260 (PssE) (fragment) [XME03211.1]; QYZ88_003255 (PssD) (fragment) [XME03210.1]; QYZ88_001660 (PssD) (fragment) [XME02910.1]; QYZ88_016235 (PssD) (fragment) [XME02202.1]; QYZ88_016240 (PssD) (fragment) [XME02203.1]; QYZ88_016245 (PssE) (fragment) [XME02204.1]; QYZ88_001665 (fragment) [XME02911.1]
GT2 (47): QYZ88_009535 [XME00963.1]; QYZ88_017850 [XME02513.1]; QYZ88_017890 [XME02521.1]; QYZ88_002085 [XME02993.1]; QYZ88_017920 [XME02527.1]; QYZ88_002095 [XME02995.1]; QYZ88_009060 [XME04307.1]; QYZ88_012495 [XME01518.1]; QYZ88_001260 [XME02830.1]; QYZ88_001275 [XME02833.1]; QYZ88_003280 [XME03215.1]; QYZ88_016255 [XME02206.1]; QYZ88_001650 [XME02908.1]; QYZ88_009150 [XME04325.1]; QYZ88_003495 [XME03257.1]; QYZ88_003320 [XME03223.1]; QYZ88_001240 [XME02826.1]; QYZ88_003485 [XME03255.1]; QYZ88_012540 [XME01526.1]; QYZ88_002680 [XME03097.1]; QYZ88_003310 [XME03221.1]; QYZ88_008930 [XME04281.1]; QYZ88_001220 [XME02822.1]; QYZ88_010200 [XME01088.1]; QYZ88_003285 [XME03216.1]; QYZ88_015300 [XME02026.1]; QYZ88_001045 [XME02790.1]; QYZ88_003425 [XME03244.1]; QYZ88_008935 [XME04282.1]; QYZ88_008925 [XME04280.1]; QYZ88_017755 [XME02494.1]; QYZ88_011095 [XME01256.1]; QYZ88_014765 [XME01934.1]; QYZ88_003525 [XME03263.1]; QYZ88_017860 [XME02515.1]; QYZ88_003290 [XME03217.1]; QYZ88_009190 [XME04333.1]; QYZ88_003315 [XME03222.1]; QYZ88_001035 [XME02788.1]; QYZ88_011105 [XME01258.1]; QYZ88_010930 [XME04384.1]; QYZ88_016180 (fragment) [XME02191.1]; QYZ88_001255 [XME02829.1]; QYZ88_012360 [XME01492.1]; QYZ88_001155 [XME02809.1]; QYZ88_003345 [XME03228.1]; QYZ88_009005 [XME04296.1]
GT2+GT2 (1): QYZ88_001225 [XME02823.1]
GT4 (12): QYZ88_010995 [XME01236.1]; QYZ88_001030 [XME02787.1]; QYZ88_012145 [XME01453.1]; QYZ88_017915 [XME02526.1]; QYZ88_017930 [XME02529.1]; QYZ88_012165 [XME01456.1]; QYZ88_010990 [XME01235.1]; QYZ88_011085 [XME01254.1]; QYZ88_017925 [XME02528.1]; QYZ88_001040 [XME02789.1]; QYZ88_017870 [XME02517.1]; QYZ88_001655 [XME02909.1]
GT5 (1): QYZ88_006005 (GlgA) [XME03727.1]
GT8 (1): QYZ88_002090 [XME02994.1]
GT9 (1): QYZ88_009180 [XME04331.1]
GT10 (1): QYZ88_011100 (fragment) [XME01257.1]
GT11 (2): QYZ88_008910 (fragment) [XME04277.1]; QYZ88_012355 [XME01491.1]
GT14 (3): QYZ88_011000 [XME01237.1]; QYZ88_003275 [XME03214.1]; QYZ88_003325 [XME03224.1]
GT26 (1): QYZ88_008230 [XME04149.1]
GT28 (1): QYZ88_015345 [XME02035.1]
GT32 (1): QYZ88_009145 [XME04324.1]
GT35 (2): QYZ88_017665 [XME02477.1]; QYZ88_006480 [XME03819.1]
GT51 (2): QYZ88_010870 [XME01213.1]; QYZ88_009845 [XME01023.1]
GT101 (1): QYZ88_006300 [XME03784.1]
GT111 (6): QYZ88_016390 [XME02232.1]; QYZ88_009130 [XME04321.1]; QYZ88_006290 [XME03782.1]; QYZ88_009020 [XME04299.1]; QYZ88_012490 [XME01517.1]; QYZ88_016740 [XME02295.1]
GT116 (1): QYZ88_006325 [XME03789.1]
GT119 (3): QYZ88_000415 (FtsW) [XME02667.1]; QYZ88_004095 [XME03371.1]; QYZ88_008505 [XME04202.1]
GT125 (1): QYZ88_007430 (fragment) [XME04001.1]
GTnc (6): QYZ88_017865 [XME02516.1]; QYZ88_017910 [XME02525.1]; QYZ88_017895 [XME02522.1]; QYZ88_006295 [XME03783.1]; QYZ88_014760 [XME01933.1]; QYZ88_009370 [XME00934.1]
PL1+CBM107 (1): QYZ88_012455 [XME01510.1]
PL9 (2): QYZ88_012305 (fragment) [XME01481.1]; QYZ88_012690 [XME01555.1]
CE8 (1): QYZ88_006220 (fragment) [XME03768.1]
CE8+CE12 (1): QYZ88_015615 [XME02086.1]
CE9 (1): QYZ88_018455 (NagA) [XME04475.1]
CE12 (1): QYZ88_005995 [XME03725.1]
CEnc (1): QYZ88_017205 [XME02386.1]
CEnc+CEnc (1): QYZ88_015635 [XME02090.1]
CBM13+CBM13+PL1 (1): QYZ88_011765 [XME01384.1]
CBM34+GH13 (1): QYZ88_014635 [XME01908.1]
CBM48+GH13 (3): QYZ88_001685 (GlgB) [XME02915.1]; QYZ88_015420 (GlgX) [XME04413.1]; QYZ88_012580 (GlgB) [XME01534.1]
CBM50 (2): QYZ88_018020 [XME02546.1]; QYZ88_007435 [XME04002.1]
CBM107+CBM13+PL9 (1): QYZ88_008190 [XME04141.1]